Path2Models BMID000000141715: Reactions with no subsystem (part 1 of 3)
Organism: Caldicellulosiruptor owensensis (strain ATCC 700167 / DSM 13100 / OL)
482 reactions and 266 genes.

reaction | equation | compartment | EC | gene rule | PMID
MNXR17316_i: R07462 | C15814 <=> C15815 | intracellular | 2.7.7.73 | Calow_0241 | -
MNXR17319_i: R07465 | 2-iminoacetate + C15815 + L-tyrosine zwitterion <=> 4-methyl-5-(2-phosphonatooxyethyl)thiazole(2-) | intracellular | - | Calow_0239 | -
MNXR17318_i: R07464 | 4-methyl-5-(2-phosphonatooxyethyl)thiazole(2-) <=> C15815 + 1-deoxy-D-xylulose 5-phosphate(2-) + L-tyrosine zwitterion | intracellular | - | Calow_0239 or Calow_0107 or Calow_0240 | -
MNXR24802_i | 2-iminoacetate + 1-deoxy-D-xylulose 5-phosphate(2-) + a thiocarboxy-adenylated-[ThiS-Protein] <=> a ThiS sulfur-carrier protein + 2 H2O + (R,Z)- 2-(2-carboxy-4-methylthiazol-5(2H)-ylidene)ethyl phosphate | intracellular | 2.8.1.10 | - | -
MNXR24017_i | diphosphate(3-) + a carboxy-adenylated-[ThiS sulfur-carrier protein] <=> a ThiS sulfur-carrier protein + ATP | intracellular | 2.7.7.73 | - | -
MNXR62641_i | 2 H(+) + 2-Methyl-4-amino-5-hydroxymethylpyrimidine diphosphate + (R,Z)- 2-(2-carboxy-4-methylthiazol-5(2H)-ylidene)ethyl phosphate <=> diphosphate(3-) + CO(2) + thiamine(1+) monophosphate(2-) | intracellular | 2.5.1.3 | MetaCyc_GHVV_243_MONOMER | -
MNXR48459_i: 3-methyl-2-oxobutanoate:[dihydrolipoyllysine-residue (2-methylpropanoyl)transferase] lipoyllysine 2-oxidoreductase (decarboxylating, acceptor-2-methylpropanoylating) | H(+) + 3-methyl-2-oxobutanoate + Enzyme N6-(lipoyl)lysine <=> CO(2) + [Dihydrolipoyllysine-residue (2-methylpropanoyl)transferase] S-(2-methylpropanoyl)dihydrolipoyllysine | intracellular | 1.2.4.4 | Calow_0565 | -
MNXR48658_i: (S)-3-Methyl-2-oxopentanoate:[dihydrolipoyllysine-residue (2-methylpropanoyl)transferase] lipoyllysine 2-oxidoreductase (decarboxylating, acceptor-2-methylpropanoylating) | H(+) + (S)-3-methyl-2-oxovalerate + Enzyme N6-(lipoyl)lysine <=> CO(2) + [Dihydrolipoyllysine-residue (2-methylpropanoyl)transferase] S-(2-methylbutanoyl)dihydrolipoyllysine | intracellular | 1.2.4.4 | Calow_0565 | -
MNXR48460_i: 4-methyl-2-oxopentanoate:[dihydrolipoyllysine-residue (2-methylpropanoyl)transferase] lipoyllysine 2-oxidoreductase (decarboxylating, acceptor-2-methylpropanoylating) | H(+) + 4-methyl-2-oxopentanoate + Enzyme N6-(lipoyl)lysine <=> CO(2) + [Dihydrolipoyllysine-residue (2-methylpropanoyl)transferase] S-(3-methylbutanoyl)dihydrolipoyllysine | intracellular | 1.2.4.4 | Calow_0565 | -
MNXR4132_i: pyruvate:NAD+ 2-oxidoreductase (CoA-acetylating) | CoA + pyruvate + NAD(+) <=> NADH(2-) + CO(2) + acetyl-CoA(4-) | intracellular | 1.2.1.-, 1.2.1.51, 1.2.4.1, 1.8.1.4, 2.3.1.12 | Calow_0563 or Calow_0564 or Calow_0714 or Calow_0715 or Calow_0716 or Calow_0717 or Calow_1450 or Calow_1451 or MetaCyc_GHVV_572_MONOMER | -
R10219_i: Tetrahydrosarcinapterin + Acetyl-CoA <=> 5-Methyl-H4SPT + CoA + CO | 5,6,7,8-tetrahydrosarcinapterin + acetyl-CoA(4-) <=> 5-methyltetrahydrosarcinapterin(4-) + CoA + carbon monoxide(1+) | intracellular | 2.3.1.- | Calow_2087 | -
MNXR20687_i | acetoacetate + L-3-aminobutanoyl-CoA(3-) <=> acetyl-CoA(4-) + (5S)-5-amino-3-oxohexanoic acid zwitterion | intracellular | - | - | -
MNXR24111_i | CoA + a [pyruvate dehydrogenase E2 protein] N6-S-acetyldihydrolipoyl-L-lysine <=> a [pyruvate dehydrogenase E2 protein] N6-dihydrolipoyl-L-lysine + acetyl-CoA(4-) | intracellular | 2.3.1.12 | - | -
MNXR24110_i | H(+) + NADH(2-) + a [pyruvate dehydrogenase E2 protein] N6-lipoyl-L-lysine <=> a [pyruvate dehydrogenase E2 protein] N6-dihydrolipoyl-L-lysine + NAD(+) | intracellular | 1.8.1.4 | - | -
MNXR595_i: 2-Oxoglutarate dehydrogenase complex | CoA + 2-oxoglutarate + NAD(+) <=> NADH(2-) + CO(2) + succinyl-CoA(5-) | intracellular | 1.2.1.52, 1.2.4.2, 1.8.1.4, 2.3.1.61 | Calow_0564 or Calow_0913 or Calow_0914 or Calow_0915 or Calow_0916 | -
MNXR48458_i: 2-oxoglutarate:[dihydrolipoyllysine-residue succinyltransferase]-lipoyllysine 2-oxidoreductase (decarboxylating, acceptor-succinylating) | 2 H(+) + 2-oxoglutarate + Enzyme N6-(lipoyl)lysine <=> CO(2) + [Dihydrolipoyllysine-residue succinyltransferase] S-succinyldihydrolipoyllysine | intracellular | 1.2.4.2 | Calow_0564 or Calow_0913 or Calow_0914 or Calow_0915 or Calow_0916 | -
MNXR5662_i: RXN-13158.c | NAD(+) + (2R,3S)-3-isopropylmalate(2-) <=> NADH(2-) + CO(2) + 4-methyl-2-oxopentanoate | intracellular | 1.1.1.85 | Calow_1785 or MetaCyc_GHVV_1828_MONOMER | -
MNXR62388_i | a 3-oxo-glutaryl-[acp] methyl ester + CoA + CO(2) <=> a malonyl-[acp] + malonyl-CoA methyl ester | intracellular | 2.3.1.180 | MetaCyc_GHVV_985_MONOMER | -
MNXR61508_i | CO(2) + a 3-oxoacyl-[acp] + holo-[acyl-carrier protein] <=> a malonyl-[acp] + acyl-[acyl-carrier protein] | intracellular | 2.3.1.41 | MetaCyc_GHVV_989_MONOMER | -
MNXR64038_i | a cis-docos-3-enoyl-[acp] + a malonyl-[acp] <=> a cis-delta5-3-oxo-C24:1-[acp] + CO(2) + holo-[acyl-carrier protein] | intracellular | 2.3.1.41 | - | -
MNXR64080_i | H(+) + a cis-delta5-3-oxo-C24:1-[acp] + NADPH <=> a cis-delta5-3-hydroxyC24:1-[acp] + NADP(+) | intracellular | 1.1.1.100 | - | -
MNXR64075_i | H(+) + a cis,cis-delta11,23-3-oxo-C42:2-[acp] + NADPH <=> a cis,cis-delta11,23-3-hydroxyC42:2-[acp] + NADP(+) | intracellular | 1.1.1.100 | MetaCyc_GHVV_987_MONOMER | -
MNXR23874_i | H(+) + NADPH + a 3-oxo-dodecanoyl-[acp] <=> a (R)-3-hydroxydodecanoyl-[acp] + NADP(+) | intracellular | 1.1.1.100 | MetaCyc_GHVV_987_MONOMER | -
MNXR23875_i | H2O + a trans dodec-2-enoyl-[acp] <=> a (R)-3-hydroxydodecanoyl-[acp] | intracellular | 4.2.1.59 | - | -
MNXR64058_i | H(+) + a cis,cis-delta5,17-3-oxo-C36:2-[acp] + NADPH <=> a cis,cis-delta5,17-3-hydroxyC36:2[acp] + NADP(+) | intracellular | 1.1.1.100 | MetaCyc_GHVV_987_MONOMER | -
MNXR64025_i | H(+) + a cis,cis-delta17,35-3-oxo-C54:2-[acp] + NADPH <=> a cis,cis-delta17,35-3-hydroxyC54:2-[acp] + NADP(+) | intracellular | 1.1.1.100 | MetaCyc_GHVV_987_MONOMER | -
MNXR23871_i | H(+) + NADPH + a 3-oxo-decanoyl-[acp] <=> NADP(+) + an (R)-3-hydroxydecanoyl-[acp] | intracellular | 1.1.1.100 | MetaCyc_GHVV_987_MONOMER | -
MNXR20342_i | H2O + a trans-Δ2-decenoyl-[acp] <=> an (R)-3-hydroxydecanoyl-[acp] | intracellular | 4.2.1.59 | - | -
MNXR64037_i | H(+) + a cis,cis-delta9,21-3-oxo-C40:2-[acp] + NADPH <=> a cis,cis-delta9,21-3-hydroxyC40:2-[acp] + NADP(+) | intracellular | 1.1.1.100 | MetaCyc_GHVV_987_MONOMER | -
MNXR23868_i | H(+) + NADPH + a 3-oxo-octanoyl-[acp] <=> a (R)-3-hydroxyoctanoyl-[acp] + NADP(+) | intracellular | 1.1.1.100 | MetaCyc_GHVV_987_MONOMER | -
MNXR20007_i | H2O + a trans oct-2-enoyl-[acp] <=> a (R)-3-hydroxyoctanoyl-[acp] | intracellular | 4.2.1.59 | - | -
MNXR24442_i | NADPH + a 3-oxo-behenoyl-[acp] <=> NADP(+) + a (R)-3-hydroxybehenoyl-[acp] | intracellular | 1.1.1.100 | MetaCyc_GHVV_987_MONOMER | -
MNXR24505_i | H2O + a trans-docos-2-enoyl-[acp] <=> a (R)-3-hydroxybehenoyl-[acp] | intracellular | 4.2.1.- | - | -
MNXR64011_i | H(+) + a cis,cis-delta13,31-3-oxo-C50:2-[acp] + NADPH <=> a cis,cis-delta13,31-3-hydroxy C50:2-[acp] + NADP(+) | intracellular | 1.1.1.100 | MetaCyc_GHVV_987_MONOMER | -
MNXR24130_i | H(+) + a 3-oxo-cis-Δ5-dodecenoyl-[acp] + NADPH <=> a 3R-hydroxy cis Δ5-dodecenoyl-[acp] + NADP(+) | intracellular | 1.1.1.100 | MetaCyc_GHVV_987_MONOMER | -
MNXR24131_i | a trans-Δ3-cis-Δ5-dodecenoyl-[acp] + H2O <=> a 3R-hydroxy cis Δ5-dodecenoyl-[acp] | intracellular | 4.2.1.59 | MetaCyc_GHVV_1776_MONOMER | -
MNXR23878_i | H(+) + NADPH + a 3-oxo-myristoyl-[acp] <=> NADP(+) + an (3R)-3-hydroxymyristoyl-[acp] | intracellular | 1.1.1.100 | MetaCyc_GHVV_987_MONOMER | -
MNXR23879_i | H2O + a trans tetradec-2-enoyl-[acp] <=> an (3R)-3-hydroxymyristoyl-[acp] | intracellular | 4.2.1.59 | - | -
MNXR64052_i | H(+) + a cis-delta7-3-oxo-C26:1-[acp] + NADPH <=> a cis-delta7-3-hydroxyC26:1-[acp] + NADP(+) | intracellular | 1.1.1.100 | MetaCyc_GHVV_987_MONOMER | -
MNXR64073_i | H(+) + a cis,cis-delta9,27-3-oxo-C46:2-[acp] + NADPH <=> a cis,cis-delta9,27-3-hydroxyC46:2-[acp] + NADP(+) | intracellular | 1.1.1.100 | MetaCyc_GHVV_987_MONOMER | -
MNXR64065_i | H(+) + a cis,cis-delta15,27-3-oxo-C46:2-[acp] + NADPH <=> a cis,cis-delta15,27-3-hydroxyC46:2-[acp] + NADP(+) | intracellular | 1.1.1.100 | MetaCyc_GHVV_987_MONOMER | -
MNXR64059_i | H(+) + a cis,cis-delta19,37-3-oxo-C56:2-[acp] + NADPH <=> a cis,cis-delta19,37-3-hydroxy-C56:2-[acp] + NADP(+) | intracellular | 1.1.1.100 | MetaCyc_GHVV_987_MONOMER | -
MNXR64051_i | H(+) + a cis-delta15-3-oxo-C34:1-[acp] + NADPH <=> a cis-delta15-3-hydroxyC34:1-[acp] + NADP(+) | intracellular | 1.1.1.100 | MetaCyc_GHVV_987_MONOMER | -
MNXR64039_i | H(+) + a cis-delta13-3-oxo-C32:1-[acp] + NADPH <=> a cis-delta13-3-hydroxyC32:1-[acp] + NADP(+) | intracellular | 1.1.1.100 | MetaCyc_GHVV_987_MONOMER | -
MNXR23888_i | H(+) + a 3-oxo-petroslinoyl-[acp] + NADPH <=> a (R)-3-hydroxypetroselinoyl-[acp] + NADP(+) | intracellular | 1.1.1.100 | MetaCyc_GHVV_987_MONOMER | -
MNXR23889_i | a petrosel-2-enoyl-[acp] + H2O <=> a (R)-3-hydroxypetroselinoyl-[acp] | intracellular | 4.2.1.- | - | -
MNXR21506_i | H(+) + a 3-oxo-glutaryl-[acp] methyl ester + NADPH <=> a 3R-hydroxyglutaryl-[acp] methyl ester + NADP(+) | intracellular | 1.1.1.100 | MetaCyc_GHVV_987_MONOMER | -
MNXR64079_i | H(+) + a cis,cis-delta17,29-3-oxo-C48:2-[acp] + NADPH <=> a cis,cis-delta17,29-3-hydroxyC48:2-[acp] + NADP(+) | intracellular | 1.1.1.100 | MetaCyc_GHVV_987_MONOMER | -
MNXR64035_i | H(+) + a cis-delta9-3-oxo-C28:1-[acp] + NADPH <=> a cis-delta9-3-hydroxyC28:1-[acp] + NADP(+) | intracellular | 1.1.1.100 | MetaCyc_GHVV_987_MONOMER | -
MNXR64021_i | H(+) + a cis-delta11-3-oxo-C30:1-[acp] + NADPH <=> a cis-delta11-3-hydroxyC30:1-[acp] + NADP(+) | intracellular | 1.1.1.100 | MetaCyc_GHVV_987_MONOMER | -
MNXR23882_i | H(+) + NADPH + a 3-oxo-palmitoyl-[acp] <=> an (R)-3-hydroxypalmitoyl-[acp] + NADP(+) | intracellular | 1.1.1.100 | MetaCyc_GHVV_987_MONOMER | -
MNXR20008_i | H2O + a trans hexadecenoyl-[acp] <=> an (R)-3-hydroxypalmitoyl-[acp] | intracellular | 4.2.1.59 | - | -
MNXR64043_i | H(+) + a cis-delta21-3-oxo-C40:1-[acp] + NADPH <=> a cis-delta21-3-hydroxyC40:1-[acp] + NADP(+) | intracellular | 1.1.1.100 | MetaCyc_GHVV_987_MONOMER | -
MNXR64012_i | H(+) + a cis-delta19-3-oxo-C38:1-[acp] + NADPH <=> a cis-delta19-3-hydroxyC38:1-[acp] + NADP(+) | intracellular | 1.1.1.100 | MetaCyc_GHVV_987_MONOMER | -
MNXR64031_i | H(+) + a cis,cis-delta13,25-3-oxo-C44:2-[acp] + NADPH <=> a cis,cis-delta13,25-3-hydroxyC44:2-[acp] + NADP(+) | intracellular | 1.1.1.100 | MetaCyc_GHVV_987_MONOMER | -
MNXR5632_i | H(+) + oxalatosuccinate(3-) + NADPH <=> D-threo-isocitrate(3-) + NADP(+) | intracellular | 1.1.1.-, 1.1.1.42 | - | -
MNXR3069_i | D-threo-isocitrate(3-) + NADP(+) <=> CO(2) + 2-oxoglutarate + NADPH | intracellular | 1.1.1.42 | MetaCyc_GHVV_386_MONOMER | -
MNXR3068_i | D-threo-isocitrate(3-) + NAD(+) <=> NADH(2-) + CO(2) + 2-oxoglutarate | intracellular | 1.1.1.286, 1.1.1.41 | MetaCyc_GHVV_386_MONOMER | -
MNXR63793_i | H(+) + a hexanoyl-[acp] + malonyl-CoA <=> CoA + CO(2) + a 3-oxo-octanoyl-[acp] | intracellular | 2.3.1.41 | MetaCyc_GHVV_989_MONOMER | -
MNXR37881_i | CO(2) + a 3-oxo-octanoyl-[acp] + holo-[acyl-carrier protein] <=> a malonyl-[acp] + a hexanoyl-[acp] | intracellular | 2.3.1.41 | - | -
MNXR64047_i | a cis-delta13-C32:1-[acp] + a malonyl-[acp] <=> a cis-delta15-3-oxo-C34:1-[acp] + CO(2) + holo-[acyl-carrier protein] | intracellular | 2.3.1.41 | - | -
MNXR64034_i | a cis-delta11-C30:1-[acp] + a malonyl-[acp] <=> a cis-delta13-3-oxo-C32:1-[acp] + CO(2) + holo-[acyl-carrier protein] | intracellular | 2.3.1.41 | - | -
MNXR37885_i | CO(2) + a 3-oxo-palmitoyl-[acp] + holo-[acyl-carrier protein] <=> a myristoyl-[acp] + a malonyl-[acp] | intracellular | 2.3.1.41 | - | -
MNXR63797_i | H(+) + a myristoyl-[acp] + malonyl-CoA <=> CoA + CO(2) + a 3-oxo-palmitoyl-[acp] | intracellular | 2.3.1.41 | MetaCyc_GHVV_989_MONOMER | -
MNXR64045_i | a cis-delta5-C24:1-[acp] + a malonyl-[acp] <=> a cis-delta7-3-oxo-C26:1-[acp] + CO(2) + holo-[acyl-carrier protein] | intracellular | 2.3.1.41 | - | -
MNXR64020_i | a cis-delta11-3-oxo-C30:1-[acp] + CO(2) + holo-[acyl-carrier protein] <=> a cis-delta9-C28:1-[acp] + a malonyl-[acp] | intracellular | 2.3.1.41 | - | -
MNXR64009_i | a cis-delta17-C36:1-[acp] + a malonyl-[acp] <=> a cis-delta19-3-oxo-C38:1-[acp] + CO(2) + holo-[acyl-carrier protein] | intracellular | 2.3.1.41 | - | -
MNXR37315_i | a 3-oxo-cis-Δ7-tetradecenoyl-[acp] + CO(2) + holo-[acyl-carrier protein] <=> a cis-Δ5-dodecenoyl-[acp] + a malonyl-[acp] | intracellular | 2.3.1.41 | MetaCyc_GHVV_989_MONOMER | -
MNXR24132_i | H(+) + a trans-Δ3-cis-Δ5-dodecenoyl-[acp] + NADPH <=> a cis-Δ5-dodecenoyl-[acp] + NADP(+) | intracellular | 1.3.1.10 | - | -
MNXR23892_i | H(+) + a 3-oxo-cis-vaccenoyl-[acp] + NADPH <=> a (R)-3-hydroxy-cis-vaccenoyl-[acp] + NADP(+) | intracellular | 1.1.1.100 | MetaCyc_GHVV_987_MONOMER | -
MNXR23893_i | a (R)-3-hydroxy-cis-vaccenoyl-[acp] <=> a cis-vaccen-2-enoyl-[acp] + H2O | intracellular | 4.2.1.59 | - | -
MNXR23894_i | H(+) + a cis-vaccen-2-enoyl-[acp] + NADPH <=> a cis-vaccenoyl-[acp] + NADP(+) | intracellular | - | - | -
MNXR37890_i | H(+) + cis-vaccenate + holo-[acyl-carrier protein] <=> a cis-vaccenoyl-[acp] + H2O | intracellular | 3.1.2.14 | - | -
MNXR20965_i | H(+) + a 3-oxo-cis-Δ7-tetradecenoyl-[acp] + NADPH <=> a 3R-hydroxy cis Δ7-tetradecenoyl-[acp] + NADP(+) | intracellular | 1.1.1.100 | MetaCyc_GHVV_987_MONOMER | -
MNXR20966_i | a 3R-hydroxy cis Δ7-tetradecenoyl-[acp] <=> a trans-Δ3-cis-Δ7-tetradecenoyl-[acp] + H2O | intracellular | 4.2.1.59 | - | -
MNXR20967_i | H(+) + a trans-Δ3-cis-Δ7-tetradecenoyl-[acp] + NADPH <=> a cis-Δ7-tetradecenoyl-[acp] + NADP(+) | intracellular | 1.3.1.10 | - | -
MNXR37316_i | a 3-oxo-cis-Δ9-hexadecenoyl-[acp] + CO(2) + holo-[acyl-carrier protein] <=> a cis-Δ7-tetradecenoyl-[acp] + a malonyl-[acp] | intracellular | 2.3.1.41 | - | -
MNXR64084_i | a cis-delta15-C34:1-[acp] + a malonyl-[acp] <=> a cis-delta17-3-oxo-C36:1-[acp] + CO(2) + holo-[acyl-carrier protein] | intracellular | 2.3.1.41 | - | -
MNXR64086_i | H(+) + a cis-delta17-3-oxo-C36:1-[acp] + NADPH <=> a cis-delta17-3-hydroxyC36:1-[acp] + NADP(+) | intracellular | 1.1.1.100 | - | -
MNXR64091_i | H(+) + a cis,cis-delta19,31-3-oxo-C50:2-[acp] + NADPH <=> a cis,cis-delta19,31-3-hydroxyC50:2-[acp] + NADP(+) | intracellular | 1.1.1.100 | MetaCyc_GHVV_987_MONOMER | -
MNXR64085_i | H(+) + a cis,cis-delta11,29-3-oxo-C48:2-[acp] + NADPH <=> a cis,cis-delta11,29-3-hydroxy C48:2-[acp] + NADP(+) | intracellular | 1.1.1.100 | MetaCyc_GHVV_987_MONOMER | -
MNXR64074_i | H(+) + a cis,cis-delta21,39-3-oxo-C58:2-[acp] + NADPH <=> a cis,cis-delta21,39-3-hydroxyC58:2-[acp] + NADP(+) | intracellular | 1.1.1.100 | MetaCyc_GHVV_987_MONOMER | -
MNXR64040_i | H(+) + a cis,cis-delta7,19-3-oxo-C38:2-[acp] + NADPH <=> a cis,cis-delta7,19-3-hydroxyC38:2-[acp] + NADP(+) | intracellular | 1.1.1.100 | MetaCyc_GHVV_987_MONOMER | -
MNXR21510_i | H(+) + a 3-oxo-pimelyl-[acp] methyl ester + NADPH <=> a 3R-hydroxypimelyl-[acp] methyl ester + NADP(+) | intracellular | 1.1.1.100 | MetaCyc_GHVV_987_MONOMER | -
MNXR19616_i | H(+) + NADPH + a 3-oxoacyl-[acp] <=> NADP(+) + a (3R)-3-hydroxyacyl-[acyl-carrier protein] | intracellular | 1.1.1.100 | MetaCyc_GHVV_987_MONOMER | -
MNXR19611_i | H2O + a trans-2-enoyl-[acyl-carrier protein] <=> a (3R)-3-hydroxyacyl-[acyl-carrier protein] | intracellular | 4.2.1.59 | MetaCyc_GHVV_1776_MONOMER | -
MNXR64024_i | H(+) + a cis,cis-delta5,23-3-oxo-C42:2-[acp] + NADPH <=> a cis,cis-delta5,23-3-hydroxyC42:2-[acp] + NADP(+) | intracellular | 1.1.1.100 | MetaCyc_GHVV_987_MONOMER | -
MNXR64017_i | H(+) + a cis,cis-delta15,33-3-oxo-C52:2-[acp] + NADPH <=> a cis,cis-delta15,33-3-hydroxy C52:2-[acp] + NADP(+) | intracellular | 1.1.1.100 | MetaCyc_GHVV_987_MONOMER | -
MNXR23932_i | H(+) + a 3-oxo-stearoyl-[acp] + NADPH <=> a (R)-3-hydroxystearoyl-[acp] + NADP(+) | intracellular | 1.1.1.100 | - | -
MNXR23933_i | a trans-octadec-2-enoyl-[acp] + H2O <=> a (R)-3-hydroxystearoyl-[acp] | intracellular | 4.2.1.59 | - | -
MNXR64056_i | H(+) + a cis,cis-delta7,25-3-oxo-C44:2-[acp] + NADPH <=> a cis,cis-delta7,25-3-hydroxyC44:2-[acp] + NADP(+) | intracellular | 1.1.1.100 | MetaCyc_GHVV_987_MONOMER | -
MNXR62742_i | H(+) + NADPH + a 3-oxo-docosapentaenoyl [acp] <=> NADP(+) + 3R-hydroxy-docosapentaenoyl [acp] | intracellular | 1.1.1.100 | - | -
MNXR20969_i | H(+) + a 3-oxo-cis-Δ9-hexadecenoyl-[acp] + NADPH <=> a 3R-hydroxy cis Δ9-hexadecenoyl-[acp] + NADP(+) | intracellular | 1.1.1.100 | - | -
MNXR20970_i | a 3R-hydroxy cis Δ9-hexadecenoyl-[acp] <=> a trans-Δ3-cis-Δ9-hexadecenoyl-[acp] + H2O | intracellular | 4.2.1.59 | - | -
MNXR20971_i | H(+) + a trans-Δ3-cis-Δ9-hexadecenoyl-[acp] + NADPH <=> NADP(+) + a palmitoleoyl-[acp] | intracellular | 1.3.1.10 | - | -
MNXR37888_i | H2O + a palmitoleoyl-[acp] <=> H(+) + holo-[acyl-carrier protein] + palmitoleate | intracellular | 3.1.2.14 | - | -
MNXR37413_i | a 3-oxo-pimelyl-[acp] methyl ester + CO(2) + holo-[acyl-carrier protein] <=> a glutaryl-[acp] methyl ester + a malonyl-[acp] | intracellular | 2.3.1.41 | - | -
MNXR64033_i | a cis-delta7-C26:1-[acp] + a malonyl-[acp] <=> a cis-delta9-3-oxo-C28:1-[acp] + CO(2) + holo-[acyl-carrier protein] | intracellular | 2.3.1.41 | - | -
MNXR37880_i | CO(2) + a 3-oxo-hexanoyl-[acp] + holo-[acyl-carrier protein] <=> a butyryl-[acp] + a malonyl-[acp] | intracellular | 2.3.1.41 | - | -
MNXR63792_i | H(+) + a butyryl-[acp] + malonyl-CoA <=> CoA + CO(2) + a 3-oxo-hexanoyl-[acp] | intracellular | 2.3.1.41 | MetaCyc_GHVV_989_MONOMER | -
MNXR23864_i | H(+) + NADPH + a 3-oxo-hexanoyl-[acp] <=> an (R)-3-hydroxyhexanoyl-[acp] + NADP(+) | intracellular | 1.1.1.100 | - | -
MNXR23865_i | H2O + a trans hex-2-enoyl-[acp] <=> an (R)-3-hydroxyhexanoyl-[acp] | intracellular | 4.2.1.59 | - | -
MNXR62733_i | H(+) + NADPH + 3-oxo-eicosatrienoyl-CoA <=> NADP(+) + 3-hydroxy-eicosatrienoyl-CoA | intracellular | 1.1.1.100 | MetaCyc_GHVV_987_MONOMER | -
MNXR23861_i | H(+) + NADPH + an acetoacetyl-[acp] <=> NADP(+) + a (R)-3-hydroxybutanoyl-[acp] | intracellular | 1.1.1.100 | MetaCyc_GHVV_987_MONOMER | -
MNXR20006_i | H2O + a crotonyl-[acp] <=> a (R)-3-hydroxybutanoyl-[acp] | intracellular | 4.2.1.59 | - | -
MNXR62989_i | H(+) + NADPH + 3-oxo-docosapentaenoyl-CoA <=> NADP(+) + 3-hydroxy-docosapentaenoyl-CoA | intracellular | 1.1.1.100 | MetaCyc_GHVV_987_MONOMER | -
RXN-14014 | (S)-2,3,4,5-tetrahydrodipicolinate(2-) + NADP(+) + H2O <=> (4S)-4-hydroxy-2,3,4,5-tetrahydro-(2S)-dipicolinate + NADPH + H(+) | intracellular | - | MetaCyc_GHVV_965_MONOMER | -
MNXR62701_i | H(+) + NADPH + selenodiglutathione(2-) <=> H(+) + NADP(+) + glutathione + glutathioselenol(1-) | intracellular | - | - | -
MNXR62703_i | H(+) + NADPH + glutathioselenol(1-) <=> NADP(+) + glutathione + hydrogen selenide | intracellular | - | - | -
MNXR62674_i | 3 H(+) + selenous acid + AMP + glutathione disulfide(2-) <=> 2 H(+) + adenosine 5'-phosphoselenate + 2 glutathione | intracellular | 1.8.4.9 | - | -
MNXR3146_i | H(+) + (S)-2-hydroxy-2-ethyl-3-oxobutanoate + NADPH <=> (2R,3R)-2,3-dihydroxy-3-methylpentanoate + NADP(+) | intracellular | 1.1.1.86 | MetaCyc_GHVV_364_MONOMER | -
MNXR2261_i: reduced-riboflavin:NADP+ oxidoreductase | 2 H(+) + riboflavin + NADPH <=> H(+) + reduced riboflavin + NADP(+) | intracellular | 1.5.1.30, 1.5.1.41 | MetaCyc_GHVV_82_MONOMER or MetaCyc_GHVV_2070_MONOMER | -
MNXR37828_i | 3 H(+) + NADP(+) + divinyl protochlorophyllide a <=> NADPH + 131-oxo-magnesium-protoporphyrin IX 13-monomethyl ester | intracellular | 1.14.13.- | - | -
MNXR37827_i | 3 H(+) + NADP(+) + 131-oxo-magnesium-protoporphyrin IX 13-monomethyl ester <=> NADPH + 131-hydroxy-magnesium-protoporphyrin IX 13-monomethyl ester | intracellular | 1.14.13.- | - | -
MNXR52397_i | H2O + NADPH + magnesium-protoporphyrin IX 13-monomethyl ester <=> 3 H(+) + NADP(+) + 131-hydroxy-magnesium-protoporphyrin IX 13-monomethyl ester | intracellular | 1.14.13.- | - | -
MNXR24381_i | a (1'-hydroxy-3',5'-dioxo-2'-(3''-oxobutanoyl)cyclohexyl)-3,5-dioxohexanethioate-[PKS-acp] + NADPH <=> a (1',5'-dihydroxy-3'-oxo-2'-(3''-oxobutanoyl)cyclohexyl)-3,5-dioxohexanethioate-[PKS-acp] + NADP(+) | intracellular | 1.3.1.- | MetaCyc_GHVV_338_MONOMER or MetaCyc_GHVV_1019_MONOMER or MetaCyc_GHVV_1827_MONOMER | -
MNXR20331_i | H(+) + a trans-2-enoyl-[acyl-carrier protein] + NADPH <=> NADP(+) + a 2,3,4-saturated fatty acyl-[acp] | intracellular | 1.3.1.10 | - | -
MNXR36837_i | CO(2) + a 3-oxoacyl-[acp] + holo-[acyl-carrier protein] <=> a 2,3,4-saturated fatty acyl-[acp] + a malonyl-[acp] | intracellular | 2.3.1.41 | - | -
MNXR20330_i | H(+) + NADH(2-) + a trans-2-enoyl-[acyl-carrier protein] <=> a 2,3,4-saturated fatty acyl-[acp] + NAD(+) | intracellular | 1.3.1.9 | - | -
MNXR2968_i: L-Histidinol:NAD+ oxidoreductase | 3 H(+) + 2 NADH(2-) + L-histidine zwitterion <=> L-histidinol(1+) + H2O + 2 NAD(+) | intracellular | 1.1.1.23 | Calow_1257 or MetaCyc_GHVV_1276_MONOMER | -
MNXR26379_i | 2 H(+) + NADH(2-) + urate <=> 9H-xanthine + H2O + NAD(+) | intracellular | 1.17.1.4 | - | -
MNXR23378_i | H(+) + NADH(2-) + a [glycine-cleavage complex H protein] N6-lipoyl-L-lysine <=> a [glycine-cleavage complex H protein] N6-dihydrolipoyl-L-lysine + NAD(+) | intracellular | 1.8.1.4 | MetaCyc_GHVV_572_MONOMER | -
MNXR20390_i | a [glycine-cleavage complex H protein] N6-aminomethyldihydrolipoyl-L-lysine + (6S)-5,6,7,8-tetrahydrofolate <=> a [glycine-cleavage complex H protein] N6-dihydrolipoyl-L-lysine + NH4(+) + (6R)-5,10-methylenetetrahydrofolate | intracellular | 2.1.2.10 | - | -
MNXR61490_i | H(+) + a tRNA containing 5-methyluridine54 + (6S)-5,6,7,8-tetrahydrofolate + FAD <=> (6R)-5,10-methylenetetrahydrofolate + FADH2 + a tRNA uridine54 | intracellular | 2.1.1.74 | MetaCyc_GHVV_1913_MONOMER | -
MNXR37249_i | H2O + 4-aminoimidazole <=> 2 H(+) + NH4(+) + 4-imidazolone | intracellular | 3.5.4.8 | - | -
MNXR37275_i | H(+) + H2O + 4-imidazolone <=> N-formimidoylglycine zwitterion | intracellular | 3.5.2.- | - | -
MNXR55115_i | H(+) + H(+) + 3-ureido-isobutyrate + H2O <=> CO(2) + NH4(+) + (R)-3-aminoisobutyric acid zwitterion | intracellular | 3.5.1.6 | - | -
MNXR63794_i | H(+) + an octanoyl-[acp] + malonyl-CoA <=> CoA + CO(2) + a 3-oxo-decanoyl-[acp] | intracellular | 2.3.1.41 | MetaCyc_GHVV_989_MONOMER | -
MNXR37882_i | CO(2) + a 3-oxo-decanoyl-[acp] + holo-[acyl-carrier protein] <=> an octanoyl-[acp] + a malonyl-[acp] | intracellular | 2.3.1.41 | - | -
MNXR63989_i | an octanoyl-[acp] + lipoylprotein <=> a [lipoyl-carrier protein] N6-octanoyl-L-lysine + holo-[acyl-carrier protein] | intracellular | 2.3.1.181 | MetaCyc_GHVV_569_MONOMER | -
MNXR62756_i | a [glycine-cleavage complex H protein] N6-octanoyl-L-lysine + lipoylprotein <=> a [lipoyl-carrier protein] N6-octanoyl-L-lysine + glycine cleavage system lipoyl carrier | intracellular | 2.3.1.- | - | -
MNXR63877_i | ATP + octanoate + lipoylprotein <=> diphosphate(3-) + AMP + a [lipoyl-carrier protein] N6-octanoyl-L-lysine | intracellular | - | - | -
MNXR63990_i | 2 5'-deoxyadenosine + 2 L-methionine zwitterion + a [lipoyl-carrier protein] N6-lipoyl-L-lysine <=> 2 S-adenosyl-L-methionine + a [lipoyl-carrier protein] N6-octanoyl-L-lysine + 2 hydrogen sulfide | intracellular | 2.8.1.8 | MetaCyc_GHVV_570_MONOMER | -
MNXR24277_i | S-adenosyl-L-homocysteine + a methylated ribosomal protein L11 <=> S-adenosyl-L-methionine + a non-methylated ribosomal protein L11 | intracellular | - | MetaCyc_GHVV_1027_MONOMER | -
MNXR56999_i | H(+) + a 2'-O-methylguanosine18 in tRNA + S-adenosyl-L-homocysteine <=> S-adenosyl-L-methionine + a guanosine18 in tRNA | intracellular | 2.1.1.34 | MetaCyc_GHVV_1016_MONOMER | -
MNXR57386_i | H(+) + N2-methylguanine966 in 16S rRNA + S-adenosyl-L-homocysteine <=> guanine966 in 16S rRNA + S-adenosyl-L-methionine | intracellular | 2.1.1.171 | MetaCyc_GHVV_1035_MONOMER or MetaCyc_GHVV_1543_MONOMER | -
MNXR57577_i | 3 H(+) + 5'-deoxyadenosine + formate + L-methionine zwitterion + 4-amino-2-methyl-5-phosphonatomethylpyrimidine(2-) + carbon monoxide <=> S-adenosyl-L-methionine + 5-amino-1-(5-phosphonato-D-ribosyl)imidazol-3-ium | intracellular | 4.1.99.17 | MetaCyc_GHVV_244_MONOMER | -
MNXR49040_i | H(+) + biotin + 2 5'-deoxyadenosine + 2 L-methionine zwitterion + an unsulfurated sulfur acceptor <=> dethiobiotin(1-) + 2 S-adenosyl-L-methionine + S-sulfanyl-[acceptor] | intracellular | 2.8.1.6 | MetaCyc_GHVV_2187_MONOMER | -
MNXR49860_i | H(+) + S-adenosyl-L-homocysteine + 5'-deoxyadenosine + L-methionine zwitterion + an unsulfurated sulfur acceptor + 2-methylthio-N-6-isopentyl adenosine-37 tRNA <=> 2 S-adenosyl-L-methionine + N-6-isopentyl adenosine-37 tRNA + S-sulfanyl-[acceptor] | intracellular | 2.8.1.- | MetaCyc_GHVV_1299_MONOMER | -
MNXR19359_i: R02961 | H(+) + DNA-6-Methyl-Amino-Purines + S-adenosyl-L-homocysteine <=> DNA-Adenines + S-adenosyl-L-methionine | intracellular | 2.1.1.72 | MetaCyc_GHVV_2094_MONOMER | -
MNXR59168_i: S-adenosyl-L-methionine:tRNA 5-methylaminomethyl-2-thiouridine methyltransferase | H(+) + S-adenosyl-L-homocysteine + tRNA containing 5-methylaminomethyl-2-thiouridylate <=> S-adenosyl-L-methionine + a tRNA containing 5-aminomethyl-2-thiouridine | intracellular | 2.1.1.61 | MetaCyc_GHVV_1489_MONOMER | -
MNXR61903_i | S-adenosyl-L-methionine + peptidyl-glutamate <=> a protein-L-glutamate--O5-methyl-ester + S-adenosyl-L-homocysteine | intracellular | 2.1.1.80 | MetaCyc_GHVV_452_MONOMER or MetaCyc_GHVV_694_MONOMER or MetaCyc_GHVV_1960_MONOMER | -
MNXR62022_i | methanol + peptidyl-glutamate <=> a protein-L-glutamate--O5-methyl-ester + H2O | intracellular | 3.1.1.61 | MetaCyc_GHVV_449_MONOMER or MetaCyc_GHVV_663_MONOMER or MetaCyc_GHVV_199_MONOMER or MetaCyc_GHVV_1964_MONOMER | -
MNXR49698_i | S-adenosyl-L-homocysteine + a methylated methyl acceptor <=> S-adenosyl-L-methionine + a demethylated methyl acceptor | intracellular | 2.1.1.- | - | -
MNXR20781_i | S-adenosyl-L-methionine + an inactive ribonucleoside triphosphate reductase <=> an active ribonucleoside triphosphate reductase + 5'-deoxyadenosine + L-methionine zwitterion | intracellular | 1.97.1.- | MetaCyc_GHVV_221_MONOMER | -
MNXR61744_i | H2O + a protein with N-terminal methionine <=> L-methionine zwitterion + a peptide | intracellular | 3.4.11.18 | MetaCyc_GHVV_1503_MONOMER | -
MNXR2930_i | H(+) + 2 L-methionine zwitterion <=> S-methyl-L-methionine zwitterion + homocysteine zwitterion | intracellular | 2.1.1.10 | MetaCyc_GHVV_217_MONOMER or MetaCyc_GHVV_218_MONOMER | -
MNXR24120_i | 2 H(+) + an epoxyqueuosine34 in tRNA + adenine + L-methionine zwitterion <=> a 7-aminomethyl-7-deazaguanosine34 in tRNA + S-adenosyl-L-methionine | intracellular | 2.4.99.17 | MetaCyc_GHVV_183_MONOMER | -
MNXR63854_i | 7-ammoniomethyl-7-deazaguanine + a guanine34 in tRNA <=> a 7-aminomethyl-7-deazaguanosine34 in tRNA + guanine | intracellular | 2.4.2.29 | MetaCyc_GHVV_246_MONOMER | -
MNXR24172_i | H2O + guanosine <=> aldehydo-D-ribose + guanine | intracellular | 3.2.2.1 | - | -
MNXR20082_i | H2O + adenosine <=> adenine + aldehydo-D-ribose | intracellular | 3.2.2.7 | - | -
MNXR62118_i | H(+) + ADP + D-ribose 5-phosphate <=> aldehydo-D-ribose + ATP | intracellular | 2.7.1.15 | MetaCyc_GHVV_325_MONOMER | -
MNXR24255_i | beta-D-ribose <=> aldehydo-D-ribose | intracellular | - | - | -
MNXR5507_i | H2O + cytidine <=> aldehydo-D-ribose + cytosine | intracellular | 3.2.2.- | - | -
MNXR6175_i | H2O + uridine <=> uracil + aldehydo-D-ribose | intracellular | 3.2.2.3 | - | -
MNXR62085_i | H(+) + queuine + a guanine34 in tRNA <=> guanine + queuosine at position 34 of a tRNA | intracellular | 2.4.2.29 | MetaCyc_GHVV_246_MONOMER | -
MNXR49556_i | an epoxyqueuosine34 in tRNA <=> queuosine at position 34 of a tRNA | intracellular | - | - | -
MNXR37816_i | H(+) + S-adenosyl-L-methionine + cobalt-precorrin-3 <=> S-adenosyl-L-homocysteine + cobalt-precorrin-4 | intracellular | 2.1.1.131 | MetaCyc_GHVV_111_MONOMER | -
MNXR57541_i | H(+) + S-adenosyl-L-homocysteine + N1-methylguanine9 in tRNA <=> guanine9 in tRNA + S-adenosyl-L-methionine | intracellular | 2.1.1.221 | MetaCyc_GHVV_770_MONOMER | -
MNXR57540_i | H(+) + S-adenosyl-L-homocysteine + N1-methylguanine37 in tRNA <=> guanine37 in tRNA + S-adenosyl-L-methionine | intracellular | 2.1.1.228 | MetaCyc_GHVV_770_MONOMER | -
MNXR61742_i | protein polypeptide chain <=> a peptide | intracellular | 3.4.11.15, 3.4.11.20, 3.4.11.21, 3.4.11.3, 3.4.11.6, 3.4.18.1, 3.4.21.-, 3.4.21.1, 3.4.21.10, 3.4.21.100, 3.4.21.102, 3.4.21.103, 3.4.21.106, 3.4.21.107, 3.4.21.108, 3.4.21.109, 3.4.21.112, 3.4.21.117, 3.4.21.118, 3.4.21.12, 3.4.21.19, 3.4.21.2, 3.4.21.20, 3.4.21.25, 3.4.21.26, 3.4.21.3, 3.4.21.34, 3.4.21.35, 3.4.21.36, 3.4.21.37, 3.4.21.39, 3.4.21.4, 3.4.21.48, 3.4.21.49, 3.4.21.50, 3.4.21.53, 3.4.21.57, 3.4.21.59, 3.4.21.61, 3.4.21.62, 3.4.21.63, 3.4.21.64, 3.4.21.65, 3.4.21.66, 3.4.21.67, 3.4.21.70, 3.4.21.71, 3.4.21.76, 3.4.21.78, 3.4.21.79, 3.4.21.80, 3.4.21.81, 3.4.21.82, 3.4.21.90, 3.4.21.91, 3.4.21.92, 3.4.21.93, 3.4.21.94, 3.4.21.96, 3.4.21.97, 3.4.21.99, 3.4.22.1, 3.4.22.10, 3.4.22.15, 3.4.22.16, 3.4.22.2, 3.4.22.25, 3.4.22.27, 3.4.22.3, 3.4.22.30, 3.4.22.31, 3.4.22.32, 3.4.22.33, 3.4.22.34, 3.4.22.35, 3.4.22.37, 3.4.22.38, 3.4.22.39, 3.4.22.41, 3.4.22.42, 3.4.22.43, 3.4.22.44, 3.4.22.46, 3.4.22.47, 3.4.22.48, 3.4.22.50, 3.4.22.51, 3.4.22.52, 3.4.22.6, 3.4.22.67, 3.4.22.7, 3.4.22.8, 3.4.23.1, 3.4.23.12, 3.4.23.16, 3.4.23.18, 3.4.23.19, 3.4.23.2, 3.4.23.20, 3.4.23.21, 3.4.23.22, 3.4.23.23, 3.4.23.24, 3.4.23.25, 3.4.23.26, 3.4.23.28, 3.4.23.29, 3.4.23.3, 3.4.23.30, 3.4.23.31, 3.4.23.32, 3.4.23.34, 3.4.23.40, 3.4.23.41, 3.4.23.42, 3.4.23.44, 3.4.23.47, 3.4.23.49, 3.4.23.5, 3.4.24.1, 3.4.24.11, 3.4.24.12, 3.4.24.15, 3.4.24.17, 3.4.24.18, 3.4.24.20, 3.4.24.21, 3.4.24.22, 3.4.24.23, 3.4.24.24, 3.4.24.25, 3.4.24.26, 3.4.24.27, 3.4.24.28, 3.4.24.29, 3.4.24.30, 3.4.24.31, 3.4.24.33, 3.4.24.34, 3.4.24.35, 3.4.24.36, 3.4.24.37, 3.4.24.38, 3.4.24.39, 3.4.24.40, 3.4.24.41, 3.4.24.42, 3.4.24.43, 3.4.24.44, 3.4.24.45, 3.4.24.46, 3.4.24.47, 3.4.24.48, 3.4.24.49, 3.4.24.50, 3.4.24.51, 3.4.24.52, 3.4.24.53, 3.4.24.54, 3.4.24.6, 3.4.24.60, 3.4.24.61, 3.4.24.62, 3.4.24.63, 3.4.24.65, 3.4.24.66, 3.4.24.67, 3.4.24.69, 3.4.24.72, 3.4.24.73, 3.4.24.74, 3.4.24.78, 3.4.24.81, 3.4.24.83, 3.4.24.85, 3.4.25.1, 5.3.4.1 | MetaCyc_GHVV_1570_MONOMER or MetaCyc_GHVV_757_MONOMER or MetaCyc_GHVV_2116_MONOMER or MetaCyc_GHVV_586_MONOMER or MetaCyc_GHVV_1251_MONOMER | -